Protein homeostasis > proteolysis > serine-type peptidase activities > chloroplast Clp-type protease complex > non-proteolytic core component ClpR
Solanum lycopersicum, MapMan bin assignment (MapMan store resource 539)

Identifier: 19.4.2.9.2
Parent bin: Protein homeostasis > proteolysis > serine-type peptidase activities > chloroplast Clp-type protease complex

Genes assigned to this bin (3):
- LOC101253726 (ATP-dependent Clp protease proteolytic subunit-related protein 3, chloroplastic)
- LOC101247052 (ATP-dependent Clp protease proteolytic subunit-related protein 4, chloroplastic)
- LOC101256043 (ATP-dependent Clp protease proteolytic subunit-related protein 1, chloroplastic)
